N(7)-methylguanine-tRNA biosynthesis in Chryseobacterium takakiae

Class: tRNA modification. Proteins placed by automatic annotation (unreviewed entries).

Member: tRNA (guanine(46)-N(7))-methyltransferase (EC 2.1.1.33). Genes: trmB (SAMN05444408_10233, A0A1M4UCH9)
  guanosine(46) in tRNA + S-adenosyl-L-methionine = N(7)-methylguanosine(46) in tRNA + S-adenosyl-L-homocysteine [RHEA:42708]
